KBase model GCF_000969905.1: Terpenoid backbone biosynthesis
Organism: Methanosarcina vacuolata Z-761
10 reactions and 5 genes.
The model file names no subsystems; reactions are grouped by the subsystem or pathway that their identifiers have in BiGG, VMH, KEGG or MetaCyc, so a group may be only a fragment of its pathway.

1. (R)-Mevalonate:NADP+ oxidoreductase (CoA acylating) (rxn01501_c0), EC 1.1.1.34
   2 NADPH + 2 H+ + HMG-CoA -> 2 NADP + CoA + Mevalonic acid  (cytosol)
   KEGG R02082

2. ATP:(R)-mevalonate 5-phosphotransferase (rxn01607_c0), EC 2.7.1.36
   ATP + Mevalonic acid <-> ADP + H+ + 5-phosphomevalonate  (cytosol)
   Genes: MSVAZ_RS02825
   KEGG R02245

3. ATP:(R)-5-phosphomevalonate phosphotransferase (rxn02322_c0), EC 2.7.4.2
   ATP + H+ + 5-phosphomevalonate -> ADP + 5-diphosphomevalonate  (cytosol)
   KEGG R03245

4. ATP:(R)-5-diphosphomevalonate carboxy-lyase (adding ATP; isopentenyl-diphosphate-forming) (rxn00829_c0), EC 4.1.1.33
   ATP + 5-diphosphomevalonate -> ADP + Phosphate + CO2 + Isopentenyldiphosphate  (cytosol)
   KEGG R01121

5. trans,trans-Farnesyl-diphosphate:isopentenyl-diphosphate farnesyltranstransferase (rxn01486_c0), EC 2.5.1.29
   Isopentenyldiphosphate + Farnesyldiphosphate -> PPi + H+ + Geranylgeranyl diphosphate  (cytosol)
   Genes: MSVAZ_RS02805
   KEGG R02061

6. Isopentenyl-diphosphate delta3-delta2-isomerase (rxn00830_c0), EC 5.3.3.2
   Isopentenyldiphosphate <-> DMAPP  (cytosol)
   Genes: fni [MSVAZ_RS02815]
   KEGG R01123

7. Dimethylallyl-diphosphate:isopentenyl-diphosphate (rxn01213_c0), EC 2.5.1.1
   Isopentenyldiphosphate + DMAPP -> PPi + H+ + Geranyldiphosphate  (cytosol)
   Genes: MSVAZ_RS02805
   KEGG R01658

8. Geranyl-diphosphate:isopentenyl-diphosphate geranyltrans-transferase (rxn01466_c0), EC 2.5.1.10
   Isopentenyldiphosphate + Geranyldiphosphate -> PPi + H+ + Farnesyldiphosphate  (cytosol)
   Genes: MSVAZ_RS02805
   KEGG R02003

9. Undecaprenyl diphosphate synthase (rxn09345_c0), EC 2.5.1.31
   8 Isopentenyldiphosphate + Farnesyldiphosphate <-> 8 PPi + 8 H+ + Bactoprenyl diphosphate  (cytosol)
   Genes: MSVAZ_RS03775 and MSVAZ_RS01070

10. (2E,6E)-farnesyl-diphosphate:isopentenyl-diphosphate farnesyltranstransferase (adding 3 isopentenyl units) (rxn13477_c0), EC 2.5.1.83
   3 Isopentenyldiphosphate + Farnesyldiphosphate -> 3 PPi + 3 H+ + all-trans-Hexaprenyl diphosphate  (cytosol)
   KEGG R09245

Genes: MSVAZ_RS02805, fni, MSVAZ_RS02825, MSVAZ_RS03775, MSVAZ_RS01070